Organism: Fasciola hepatica. Proteins placed by automatic annotation (unreviewed entries).

Member: glutamate synthase (NADH) (EC 1.4.1.14). Genes: D915_000866 (A0A4E0RXS1)
  2 L-glutamate + NAD(+) = L-glutamine + 2-oxoglutarate + NADH + H(+) [RHEA:13753]

Pathway: nitrogen metabolism (energy metabolism) in Fasciola hepatica.
